N-acetylmuramate degradation in Chimaeribacter coloradensis

Class: Amino-sugar metabolism. Proteins placed by automatic annotation (unreviewed entries).

Member: N-acetylmuramic acid 6-phosphate etherase (EC 4.2.1.126). Genes: murQ (CYR32_11645, A0A2N5E2K8)
  N-acetyl-D-muramate 6-phosphate + H2O = N-acetyl-D-glucosamine 6-phosphate + (R)-lactate [RHEA:26410]
